Organism: Musa acuminata
Source: MapMan bin assignment (PLAZA 5.0)

Genes assigned to this bin (4):
Ma03_g25510, Ma05_g08750, Ma08_g17840, Ma10_g19810

MapMan bin: Vesicle trafficking > endocytic trafficking > ubiquitylated cargo adaptation > cargo deubiquitination > deubiquitinase (AMSH)
Identifier: 22.4.3.2.1
Parent bin: Vesicle trafficking > endocytic trafficking > ubiquitylated cargo adaptation > cargo deubiquitination
